Cell cycle organisation > organelle division > plastid division > peptidoglycan system > UDP-N-acetylmuramic acid formation > enzyme MurB
Citrus clementina, MapMan bin assignment (PLAZA 5.0)

Identifier: 13.6.1.8.1.2
Parent bin: Cell cycle organisation > organelle division > plastid division > peptidoglycan system > UDP-N-acetylmuramic acid formation

Genes assigned to this bin (1):
- LOC18038132 (UDP-N-acetylenolpyruvoylglucosamine reductase)
